A KEGG organism pathway
Organism: Ectopseudomonas chengduensis (Prokaryotes > Bacteria > other Gammaproteobacteria > Ectopseudomonas)
Genes are placed on KEGG's reference pathway by orthology. The organism may not use every step.

Reactions
- Hydrogen selenide => Selenophosphoric acid. ATP + Hydrogen selenide + H2O <=> AMP + Selenophosphoric acid + Orthophosphate (R03595, EC 2.7.9.3). Catalysed by selenide, water dikinase: selD (QYM18_18565).
- Selenate => Adenylyl selenate. ATP + Selenate <=> Diphosphate + Adenylyl selenate (R04929, EC 2.7.7.4). Catalysed by bifunctional enzyme CysN/CysC: cysN (QYM18_12280); sulfate adenylyltransferase subunit 2: cysD (QYM18_12275).
- Selenohomocysteine => L-Selenomethionine. Selenohomocysteine + 5-Methyltetrahydropteroyltri-L-glutamate <=> L-Selenomethionine + Tetrahydropteroyltri-L-glutamate (R09365, EC 2.1.1.13, 2.1.1.14). Catalysed by 5-methyltetrahydrofolate--homocysteine methyltransferase: metH (QYM18_19630); 5-methyltetrahydropteroyltriglutamate--homocysteine methyltransferase: metE (QYM18_22980).
- L-Selenomethionine => Selenomethionyl-tRNA(Met). ATP + L-Selenomethionine + tRNA(Met) <=> AMP + Diphosphate + Selenomethionyl-tRNA(Met) (R04773, EC 6.1.1.10). Catalysed by methionyl-tRNA synthetase: metG (QYM18_14725).
- Selenite => Hydrogen selenide. Hydrogen selenide + 3 NADP+ + 3 H2O <=> Selenite + 3 NADPH + 5 H+ (R03596, EC 1.8.1.9). Catalysed by thioredoxin reductase (NADPH): trxB (QYM18_18910).
- Methylselenic acid => Methaneselenol. 2 NADPH + 2 H+ + Methylselenic acid <=> 2 NADP+ + 2 H2O + Methaneselenol (R09372, EC 1.8.1.9). Catalysed by thioredoxin reductase (NADPH): trxB.

The pathway described above: Selenocompound metabolism - Ectopseudomonas chengduensis
KEGG pathway pche00450
Class: Metabolism > Metabolism of other amino acids
